Organism: Mus musculus (translated from human by orthology)
Modification: phosphorylation
Evidence: text mining, prediction, high-throughput screens or automatic expansion of pathway diagrams; not curated as such by hand; the effect may be indirect

Proteins and sites reported downstream:
Eif2s1: Ser52 [REACH; PMID 28188847]

Upstream protein: Npy4r
Protein name: Neuropeptide Y receptor type 4